Organism: Zea mays Tzi8
Source: MaizeGDB_E2P2_Tzi8 E2P2 pathway table (computationally predicted pathway/genome database)

Steps:
1. gibberellin A12 + a reduced [NADPH-hemoprotein reductase] + dioxygen => gibberellin A53 + an oxidized [NADPH-hemoprotein reductase] + H2O (EC 1.14.14)
   no enzyme is linked to this step in the database
2. gibberellin A53 + 2-oxoglutarate + dioxygen => gibberellin44 (open lactone form) + CO2 + succinate (EC 1.14.11)
   no enzyme is linked to this step in the database
3. gibberellin44 (open lactone form) + 2-oxoglutarate + dioxygen => H2O + gibberellin A19 + succinate + CO2 (EC 1.14.11.12)
   enzyme: gibberellin-44 dioxygenase, encoded by Zm00042ab066460, Zm00042ab120230, Zm00042ab150120, Zm00042ab228460, Zm00042ab382830
4. gibberellin A19 + 2-oxoglutarate + dioxygen => H+ + gibberellin A20 + 2 CO2 + succinate (EC 1.14.11)
   no enzyme is linked to this step in the database
5. gibberellin A20 + 2-oxoglutarate + dioxygen => gibberellin A1 + succinate + CO2 (EC 1.14.11.15)
   enzyme: gibberellin 3beta-dioxygenase, encoded by Zm00042ab080930, Zm00042ab125270, Zm00042ab296030
6. gibberellin A19 + 2-oxoglutarate + dioxygen => H+ + gibberellin A17 + succinate + CO2 (EC 1.14.11)
   no enzyme is linked to this step in the database
   follows step 3
7. H+ + gibberellin44 (open lactone form) + 2-oxoglutarate + dioxygen => gibberellin A38 + succinate + CO2 + H2O (EC 1.14.11)
   no enzyme is linked to this step in the database
   follows step 2

Genes (8): Zm00042ab066460, Zm00042ab120230, Zm00042ab150120, Zm00042ab228460, Zm00042ab382830, Zm00042ab080930, Zm00042ab125270, Zm00042ab296030

The pathway described above is: gibberellin biosynthesis III (early C-13 hydroxylation)

Identifier: PWY-5035
Pathway class: Gibberellin biosynthesis
Linked pathways: gibberellin A12 -> gibberellin A12 biosynthesis
Evidence in the reference record: experimental

Summary (from the reference record of this pathway):
General Information: At the time of this review, 136 fully characterized gibberellins (starting with GA1 [PMID 5638147]) have been identified in more than a hundred vascular plant species, seven bacteria and seven fungi [PMID 11986764]. Of these gibberellins only a few have biological activity. Many of the GAs identified early in the history of the discovery of these hormones are the ones which possess the highest biological activity. These include GA1, GA3, GA4, GA5, GA6 and GA7. GA1 is the most active GA for stem elongation in Zea mays and Pisum sativum, while GA4 is the most active GA in Cucurbitaceae and in Arabidopsis thaliana. GA3 (gibberellic acid), on the other hand, has been identified in more than 40 plants and is the major GA in the fungus Gibberella fujikuroi. GA3 is used commercially to promote seed germination, stem elongation and fruit growth. In Lolium, GA5 and GA6 have been shown to enhance flowering, whilst GA1 and GA4 enhanced stem elongation [PMID 12475622]. Gibberellins are diterpenes which, in higher plants, are synthesized in the plastids from glyceraldehyde-3-phosphate and pyruvate via the isopentenyl diphosphate (IPP). They all have either 19 or 20 carbon units grouped into either four or five ring systems (see C20 skeleton and C19 skeleton, respectively). The fifth ring is a lactone ring. GAs containing a tetracyclic ent-gibberellane structure (C20 skeleton) are called C20-GAs, whereas GAs containing a pentacyclic 20-nor-ent-gibberellane structure (C19 skeleton) are called C19-GAs. C20-GAs do not usually have biological activity but can be metabolized to active C19-GAs (note that not all C19-GAs are bioactive). Gibberellins are believed to be synthesized in young tissues of the shoot and also the developing seed. It is uncertain whether young root tissues also produce gibberellins. There is also some evidence that leaves may be the source of some biosynthesis.Active gibberellins show many physiological effects, each depending on the type of gibberellin present as well as the species of plant. Some of the physiological processes stimulated by gibberellins are: i) stimulation of stem elongation by stimulating cell division and elongation, ii) stimulation of bolting/flowering in response to long days, iii) interruption of seed dormancy in plants requiring stratification or light to induce germination, iv) stimulation of enzyme production (α-amylases) in germinating cereal grains for mobilization of seed reserves, v) induction of maleness in dioecious flowers (sex expression), vi) parthenocarpic (seedless) fruit development, and vii) delay of senescence in leaves and citrus fruits. Certain commercial chemicals which are used to stunt growth do so in part because they block the synthesis of gibberellins. Some of these chemicals are phosphon D, amo-1618, cycocel, ancymidol and paclobutrazol (more inhibitors of GA biosynthesis can be found in ). During active growth, the plant will maintain gibberellin homeostasis by metabolizing most gibberellins by rapid hydroxylation to inactive conjugates. Active gibberellin A3 is degraded much slower which helps to explain the symptoms observed in the disease bakanae caused by the rice pathogen Gibberella fujikuroi. This pathogen produces large amounts of GA3 which it secretes. Inactive conjugates might be stored or translocated via the phloem and xylem before their release (activation) at the proper time and in the proper tissue. This Pathway: GA12, the first true gibberellin is synthesized in plastids (see gibberellin A12 biosynthesis). It is then further oxidized in the cytosol to a wide range of gibberellins. Depending on the sequence of hydroxylation at the 3β- and 13-positions, parallel pathways branch from GA12 to the C19-GAs, the number and prevalence of these branch pathways varying from species to species. The presence of the early 13-hydroxylation branch pathway, a pathway originating from GA12 via GA53 and leading to the hydroxylated C19 GA1 has been demonstrated in many species including maize, rice, pea and Arabidopsis thaliana [PMID 10557253, 11117879, 9154988, 7630935]. Enzymes: The reactions of this pathway are catalyzed by 2-oxoglutarate-dependent dioxygenases. The first step of this pathway is performed by a gibberellin 13-hydroxylase which to date has not been identified in any of the plant species studied. This elusive enzyme allows for the conversion of GA12 to GA53. The following enzyme of this pathway, gibberellin 20-oxidase, catalyzes the removal of C-20, thereby forming the C19-skeleton in GA20. This enzyme performs the sequential oxidation of C-20 to the alcohol and aldehyde, followed by the removal of the C atom through formation of the 4, 10-lactone ring. The alcohol intermediate (GA44) must be in its open lactone form (free alcohol) to be catalyzed by the enzyme. It is however extracted from plants in its closed δ-lactone form (GIBBERELLIN-44) which is no longer oxidized by GA20-oxidases. Although it is not certain whether this form occurs naturally in planta or is an artifact of the extraction procedure, it is interesting to note that spinach cell-free extracts contain an enzyme able to catalyze the conversion of the δ-lactone form to its free alcohol form. Additional oxidation reactions leading to the formation of growth-active GAs such as GA1 are performed by gibberellin 3-oxidases which, depending on the species, are varyingly regiospecific.
